A KEGG organism pathway
Organism: Alligator mississippiensis (American alligator) (Eukaryotes > Animals > Reptiles > Crocodylia)
The steps and any description are KEGG's general ones. This genome's genes are matched to them by orthology.

[Genes]
  ITGB1 (102575802): integrin subunit beta 1 [K05719]
  ITGA2 (102562789): integrin subunit alpha 2 [K06481]

This pathway is Virion - Rotavirus - Alligator mississippiensis (American alligator).
KEGG pathway amj03271
Class: Genetic Information Processing > Information processing in viruses
